Pathway: Fructose and mannose metabolism - Citrobacter enshiensis
KEGG pathway cens00051
Organism: Citrobacter enshiensis (Prokaryotes > Bacteria > Enterobacteria > Citrobacter)
Projected from a reference pathway through KEGG orthologs, so not all of it need apply to this organism.
Class: Metabolism > Carbohydrate metabolism

## GDP-Man biosynthesis, Fru-6P => GDP-Man (module M01000, complete in this genome)
Step 1: D-Fructose 6-phosphate <=> D-Mannose 6-phosphate. D-Mannose 6-phosphate <=> D-Fructose 6-phosphate (R00772, EC 5.3.1.8). Catalysed by mannose-6-phosphate isomerase: manA (P2W74_12570).
Step 2: D-Mannose 6-phosphate <=> D-Mannose 1-phosphate (R01818, EC 5.4.2.8). Catalysed by phosphomannomutase: cpsG (P2W74_08465).
Step 3: D-Mannose 1-phosphate => GDP-mannose. GTP + D-Mannose 1-phosphate <=> Diphosphate + GDP-mannose (R00885, EC 2.7.7.13). Catalysed by mannose-1-phosphate guanylyltransferase: cpsB (P2W74_08425).

## Further reactions
- GDP-4-dehydro-6-deoxy-D-mannose => GDP-L-fucose. GDP-L-fucose + NADP+ <=> GDP-4-dehydro-6-deoxy-D-mannose + NADPH + H+ (R05692, EC 1.1.1.271). Catalysed by GDP-L-fucose synthase: P2W74_08410.
- D-Fructose => D-Fructose 6-phosphate. ATP + D-Fructose <=> ADP + D-Fructose 6-phosphate (R00760, EC 2.7.1.4). Catalysed by fructokinase: mak (P2W74_17570).
- D-Fructose 6-phosphate => D-Fructose 1,6-bisphosphate. ATP + D-Fructose 6-phosphate <=> ADP + D-Fructose 1,6-bisphosphate (R00756, EC 2.7.1.11). Catalysed by 6-phosphofructokinase 1: pfkA (P2W74_22200), P2W74_22515; 6-phosphofructokinase 2: pfkB (P2W74_13195).
- D-Fructose 1,6-bisphosphate => D-Fructose 6-phosphate. D-Fructose 1,6-bisphosphate + H2O <=> D-Fructose 6-phosphate + Orthophosphate (R00762, EC 3.1.3.11). Catalysed by fructose-1,6-bisphosphatase II: glpX (P2W74_22155); fructose-1,6-bisphosphatase I: fbp (P2W74_20460).
- D-Fructose 1,6-bisphosphate <=> D-Glyceraldehyde 3-phosphate. D-Fructose 1,6-bisphosphate <=> Glycerone phosphate + D-Glyceraldehyde 3-phosphate (R01068, EC 4.1.2.13). Catalysed by fructose-bisphosphate aldolase, class II: fbaA (P2W74_03820), P2W74_21270, P2W74_22500; fructose-bisphosphate aldolase, class I: fbaB (P2W74_08185).
- D-Glyceraldehyde 3-phosphate <=> Glycerone phosphate (R01015, EC 5.3.1.1). Catalysed by triosephosphate isomerase (TIM): tpiA (P2W74_22175).
- D-Fructose 1-phosphate <=> Glycerone phosphate + D-Glyceraldehyde (R02568, EC 4.1.2.13). Catalysed by fructose-bisphosphate aldolase, class II: fbaA, P2W74_21270, P2W74_22500; fructose-bisphosphate aldolase, class I: fbaB.
- D-Fructose 1-phosphate => D-Fructose 1,6-bisphosphate. ATP + D-Fructose 1-phosphate <=> ADP + D-Fructose 1,6-bisphosphate (R13203, EC 2.7.1.56). Catalysed by 1-phosphofructokinase: fruK (P2W74_07910).
- D-Fructose => D-Fructose 1-phosphate. Protein N(pi)-phospho-L-histidine + D-Fructose <=> Protein histidine + D-Fructose 1-phosphate (R03232, EC 2.7.1.202). Catalysed by fructose PTS system EIIBC or EIIC component: fruA (P2W74_07915).
- D-Mannose => D-Mannose 6-phosphate. Protein N(pi)-phospho-L-histidine + D-Mannose <=> Protein histidine + D-Mannose 6-phosphate (R02630, EC 2.7.1.191). Catalysed by mannose PTS system EIIAB component: manX (P2W74_13800); mannose PTS system EIIC component: P2W74_02675, manY (P2W74_13805); mannose PTS system EIID component: P2W74_02670, P2W74_13810.
- L-Rhamnose <=> L-Rhamnulose (R02437, EC 5.3.1.14). Catalysed by L-rhamnose isomerase: rhaA (P2W74_22440).
- L-Rhamnulose => L-Rhamnulose 1-phosphate. ATP + L-Rhamnulose <=> ADP + L-Rhamnulose 1-phosphate (R03014, EC 2.7.1.5). Catalysed by rhamnulokinase: rhaB (P2W74_22435).
- L-Rhamnulose 1-phosphate => (S)-Lactaldehyde + Glycerone phosphate. L-Rhamnulose 1-phosphate <=> Glycerone phosphate + (S)-Lactaldehyde (R02263, EC 4.1.2.19). Catalysed by rhamnulose-1-phosphate aldolase: rhaD (P2W74_22445).
- L-Rhamnonate => 2-Dehydro-3-deoxy-L-rhamnonate. L-Rhamnonate <=> 2-Dehydro-3-deoxy-L-rhamnonate + H2O (R03774, EC 4.2.1.90). Catalysed by L-rhamnonate dehydratase: rhmD (P2W74_07555).
- 2-Dehydro-3-deoxy-L-rhamnonate => (S)-Lactaldehyde. 2-Dehydro-3-deoxy-L-rhamnonate <=> (S)-Lactaldehyde + Pyruvate (R02261, EC 4.1.2.53). Catalysed by 2-dehydro-3-deoxy-L-rhamnonate aldolase: yfaU (P2W74_07565).
- alpha-D-Glucose <=> D-Fructose (R00878, EC 5.3.1.5). Catalysed by xylose isomerase: xylA (P2W74_00695).
- L-Fucose <=> L-Fuculose (R03163, EC 5.3.1.25, 5.3.1.3). Catalysed by L-fucose/D-arabinose isomerase: fucI (P2W74_04515).
- L-Fuculose => L-Fuculose 1-phosphate. ATP + L-Fuculose <=> ADP + L-Fuculose 1-phosphate (R03241, EC 2.7.1.51). Catalysed by L-fuculokinase: fucK (P2W74_04510).
- L-Fuculose 1-phosphate => (S)-Lactaldehyde + Glycerone phosphate. L-Fuculose 1-phosphate <=> Glycerone phosphate + (S)-Lactaldehyde (R02262, EC 4.1.2.17). Catalysed by L-fuculose-phosphate aldolase: fucA (P2W74_04545).
- alpha-L-Fucopyranose <=> beta-L-Fucopyranose (R10764, EC 5.1.3.29). Catalysed by L-fucose mutarotase: fucU (P2W74_04505).
- D-Mannitol 1-phosphate <=> D-Fructose 6-phosphate. D-Mannitol 1-phosphate + NAD+ <=> D-Fructose 6-phosphate + NADH + H+ (R00758, EC 1.1.1.17). Catalysed by mannitol-1-phosphate 5-dehydrogenase: mtlD (P2W74_00570).
- D-Mannitol 1-phosphate <=> Mannitol. D-Mannitol 1-phosphate + H2O <=> Mannitol + Orthophosphate (R02167, EC 3.1.3.22). Catalysed by mannitol-1-/sugar-/sorbitol-6-phosphatase: P2W74_07350; mannitol-1-/sugar-/sorbitol-6-/2-deoxyglucose-6-phosphatase: hxpB (P2W74_13215).
- Mannitol => D-Mannitol 1-phosphate. Protein N(pi)-phospho-L-histidine + Mannitol <=> Protein histidine + D-Mannitol 1-phosphate (R02704, EC 2.7.1.197). Catalysed by mannitol PTS system EIICBA or EIICB component: mtlA (P2W74_00575).

## Modules complete in this genome
- GDP-Man biosynthesis, Fru-6P => GDP-Man (M01000)
